seleno-amino acid biosynthesis (plants)

Organism: Zea mays Il14H
Source: MaizeGDB_E2P2_Il14H E2P2 pathway table (computationally predicted pathway/genome database)

Identifier: PWY-6936
Synonyms: Se-amino acid biosynthesis; L-selenocysteine and L-selenomethionine biosynthesis
Pathway class: Other Amino Acid Biosynthesis
Evidence in the reference record: computational

Summary (from the reference record of this pathway):
General Background Selenium is an essential micronutrient for animals and humans but has not yet been proven to be an essential micronutrient for land plants [PMID 11683552, 16307305]. There is evidence, however, of Chlamydomonas proteins that contains a selenocysteine residue suggesting that algal species might also require Se0 [PMID 17105189, 12110581]. The health requirement of Se0 for humans and animals can be met by crops and forage plants that contain selenocompounds. Helianthus annuus among the oilseed crops was shown to be a good source for this micronutrient [PMID 15012198]. In addition, there is evidence that certain seleno-compounds, including selenomethionine, have anti-carcinogenic properties [PMID 14748935]. Despite its importance as a micronutrient, higher concentrations of Se0 are toxic to humans, other animals, and plants largely because transporters and enzymes involved in sulfur and sulfo-compound metabolism can often erroneously substitute Se0 for sulfur and can misincorporate seleno-amino acids into proteins [PMID 21913064, 12753978, 16661781]. In general, plants take up both selenate and selenite from soil. A series of reduction steps converts selenate to selenide / hydrogen selenide and this is assimilated into the seleno-amino acids selenocysteine and selenomethionine [PMID 19309459]. In Se accumulator plants, these seleno-amino acids may be modified to create organic seleno-compounds for storage. Seasonal weeds like Silene gallica and Avena sterilis ludoviciana along with perennial weeds like Cirsium arvense employ this strategy and accumulate high amounts of Se0 [PMID 19800657]. Se accumulation can help to protect plants against attacks by prairie dogs, insects, and fungi (see refs in [PMID 21628258]). Other plants, like Arabidopsis thaliana col generate seleno-compounds as well, but rather than storing them, they transform them into less toxic volatile compounds such as dimethyl selenide (DMSe) that can then be released from the plants [PMID 10759525]. This process is also called phytovolatilization [PMID 19656903]. While these strategies directly benefit the plants that employ them, they can also be put to use for the phytoremediation of seleniferous soils that contain dangerously high amounts of Se0. Numerous insights into endogenous seleno-compound metabolism in plants have been gained through efforts to engineer plants that show improved selenium phytoremediation abilities [PMID 15005814, 19800657, 19893365, 17445958, 10759525]. About this pathway Selenocysteine formation likely parallels the cysteine biosynthetic pathway in plants, and may use many of the same enzymes.The first step in cysteine biosynthesis involes a serine acetyltransferase (SAT). While there is definite evidence of enzymes capable of producing O-acetyl-L-serine in Arabidopsis and many other plant species, these enzymes have not yet been explicitly linked to selenium metabolism in planta. In fact, when SAT activity is compared across different Astragalus species that accumulate vastly different levels of selenium, no correlation is detected [PMID 15941393]. Selenocysteine formation is likely to be catalyzed by O-acetyl-L-serine (thiol) lyase (OAS-TL) enzymes and selenocysteine production in the presence of O-acteyl-serine has been measured in a number of plants including including Pisum sativum (pea), clover, and several Astralagus species. This activity could be competitively inhibited by sulfur, and conversely, cysteine biosynthesis could be competetively inhibited by selenium, arguing that these reactions are catalyzed by the same enzymes. Direct evidence for OAS-TL-based production of selenocysteine has only been demonstrated in the bacteria Paracoccus denitrificans to date [PMID 14692], but it is likely that plant OAS-TLs catalyze this reaction, too. L-selenocystathionine production probably depends on the activity of the cystathionine synthase enzymes that play a comparable role in sulfate metabolism. Over-expression of an Arabidopsis CGS1 enzyme in Brassica juncea appears to increase flux through this pathway and leads to higher levels of volatile selenium compound production [PMID 14618405]. Evidence for activity of the next enzyme in the pathway, β-(seleno)cystathionine lyase can be detected in plant extracts from several species including selenium non-accumulators, such as spinach (see L-cystathione β-lyase / β L-selenocystathionase ), pea and Se accumulators, such as Astragalus bisulcatus. As seen for many other enzymes in this pathway, it is active with both the sulfur and selenium analogs. The final step toward selenomethionine biosynthesis could be catalyzed by at least three different types of enzymes if the proteins involved in methionine biosynthesis II also participate in selenomethionine (Se-Met) metabolism. For instance, E.coli has both cobalamin-dependent (2.1.1.13) and cobalamin-independent enzymes (2.1.1.14) that can catalyze the formation of Se-Met [PMID 11078203]. No cobalamin-independent candidates have been found in Arabidopsis. On the other hand, it does have three cobalamin-independent methionine synthases (see 2.1.14) which could also potentially accept selenohomocysteine, but their role in seleno-amino acid biosynthesis has not yet been tested [PMID 15024005]. These seleno-amino acids can be misincorporated during protein synthesis. To prevent this, selenium accumulating or hyperaccumulating plants typically transform them into non-coding seleno-amino acids, such as Se-methylselenocysteine or other related compounds. Non-accumulating plants employ a different strategy and further metabolize these seleno-amino acids into the production of volatile compounds that can be released into the atmosphere [PMID 16307305].

Steps:
1. L-serine + acetyl-CoA => O-acetyl-L-serine + coenzyme A (EC 2.3.1.30; SERINE-O-ACETTRAN-RXN)
   enzyme: serine O-acetyltransferase, encoded by Zm00028ab002950, Zm00028ab008400, Zm00028ab301010, Zm00028ab371420
2. O-acetyl-L-serine + hydrogen selenide => L-selenocysteine + acetate + H+ (EC 2.5.1.47; RXN-12726)
   enzyme: cysteine synthase, encoded by Zm00028ab009000, Zm00028ab032970, Zm00028ab084300, Zm00028ab090160, Zm00028ab130010, Zm00028ab153310, Zm00028ab342550, Zm00028ab386870, Zm00028ab386990, Zm00028ab387000, Zm00028ab387030, Zm00028ab387060
3. L-selenocysteine + O-phospho-L-homoserine => phosphate + L-selenocystathionine (EC 2.5.1; RXN-12728)
   no enzyme is linked to this step in the database
4. L-selenocystathionine + H2O => seleno-L-homocysteine + pyruvate + ammonium (EC 4.4.1.13; RXN-12729)
   no enzyme is linked to this step in the database
5. seleno-L-homocysteine + 5-methyltetrahydropteroyl tri-L-glutamate => L-selenomethionine + tetrahydropteroyl tri-L-glutamate (EC 2.1.1.14; RXN-12730)
   enzyme: 5-methyltetrahydropteroyltriglutamate--homocysteine S-methyltransferase, encoded by Zm00028ab032890, Zm00028ab053550, Zm00028ab224510

Genes (19): Zm00028ab002950, Zm00028ab008400, Zm00028ab301010, Zm00028ab371420, Zm00028ab009000, Zm00028ab032970, Zm00028ab084300, Zm00028ab090160, Zm00028ab130010, Zm00028ab153310, Zm00028ab342550, Zm00028ab386870, Zm00028ab386990, Zm00028ab387000, Zm00028ab387030, Zm00028ab387060, Zm00028ab032890, Zm00028ab053550, Zm00028ab224510
